CTP biosynthesis via de novo pathway in Kocuria tytonis

Class: Pyrimidine metabolism. Proteins placed by automatic annotation (unreviewed entries).

Sub-pathway: UDP from UMP (UMPK route)
Step 1 of 1: UMP kinase (EC 2.7.4.22). Genes: pyrH (C1C97_011615, A0A495A1R1)
  UMP + ATP = UDP + ADP [RHEA:24400]

Sub-pathway: CTP from UDP
Step 2 of 2: CTP synthase (glutamine hydrolyzing) (EC 6.3.4.2). Genes: pyrG (C1C97_000045, A0A495A813)
  UTP + L-glutamine + ATP + H2O = CTP + L-glutamate + ADP + phosphate + 2 H(+) [RHEA:26426]
  L-glutamine + H2O = L-glutamate + NH4(+) [RHEA:15889]
  UTP + NH4(+) + ATP = CTP + ADP + phosphate + 2 H(+) [RHEA:16597]
